Pathway: Biosynthesis of vancomycin group antibiotics - Nocardioides seonyuensis
KEGG pathway nsn01055
Organism: Nocardioides seonyuensis (Prokaryotes > Bacteria > Actinomycetota > Nocardioides)
Projected from a reference pathway through KEGG orthologs, so not all of it need apply to this organism.
Only part of this genome's gene assignments is listed here.
Class: Metabolism > Metabolism of terpenoids and polyketides

Reactions:
  dTDP-glucose => dTDP-4-oxo-6-deoxy-D-glucose. dTDP-glucose <=> dTDP-4-oxo-6-deoxy-D-glucose + H2O (R06513, EC 4.2.1.46). Catalysed by dTDP-glucose 4,6-dehydratase: rfbB (EXE58_10760).
